Pathway: Pancreatic cancer - Lagenorhynchus albirostris (white-beaked dolphin)
KEGG pathway lalb05212
Organism: Lagenorhynchus albirostris (white-beaked dolphin) (Eukaryotes > Animals > Mammals > Artiodactyla)
Derived from the reference map by orthology, which does not show that the pathway is active here.
Class: Human Diseases > Cancer: specific types

Interactions and regulation (reference wiring, genes placed by orthology):
* Key: -> activation, -| inhibition, => induced expression, =| repressed expression, --- binding, -+- dissociation, ..> indirect effect, -/- lost interaction, ... state change.
* KRAS -> PIK3CD group (PIK3CD, PIK3CB, PIK3CA, PIK3R3, PIK3R1, PIK3R2); BRAF/RAF1/ARAF; 132523244 [RALGDS]
* BRAF/RAF1/ARAF -> MAP2K1 (phosphorylation)
* MAP2K1 -> MAPK3/MAPK1; MAPK8/MAPK9/MAPK10 (phosphorylation)
* 132523244 [RALGDS] -> RALA/RALB
* RALA/RALB -> RALBP1; PLD2/PLD1
* PLD2/PLD1 -> Phosphatidate
* RALBP1 -| RAC1 group (RAC1, CDC42, RAC2, RAC3, 132514445 [RAC1])
* Phosphatidylinositol-3,4,5-trisphosphate -> PIK3CD group; ARHGEF6; AKT3/AKT2/AKT1
* ARHGEF6 -> RAC2 group (RAC1, RAC2, RAC3, 132514445 [RAC1])
* RAC2 group -> NFKB1/RELA
* AKT3/AKT2/AKT1 -> CHUK/IKBKB/IKBKG (phosphorylation)
* AKT3/AKT2/AKT1 -| BAD; CASP9 (phosphorylation)
* BAD -| BCL2L1
* CHUK/IKBKB/IKBKG -> NFKB1/RELA
* TGFA -> EGFR
* EGFR --- ERBB2
* EGF -> EGFR
* the complex of ERBB2 + EGFR -> JAK1
* the complex of ERBB2 + EGFR ..> PIK3CD group
* PIK3CD group -> Phosphatidylinositol-3,4,5-trisphosphate
* AKT3/AKT2/AKT1 -> BCL2L1
* AKT3/AKT2/AKT1 ..> NFKB1/RELA
* AKT3/AKT2/AKT1 -> MTOR (phosphorylation)
* MTOR -> RPS6KB1/RPS6KB2
* NFKB1/RELA => VEGFA
* JAK1 -> STAT3; STAT1 (phosphorylation)
* STAT1 => VEGFA
* STAT3 => VEGFA
* CDKN2A -+- CDK4/CDK6 (missing interaction)
* CDK4/CDK6 --- CCND1
* TP53 -/- CDKN1A; GADD45A/GADD45B/GADD45G; BAX; BAK1; DDB2; POLK
* the complex of CDK4/CDK6 + CCND1 phosphorylates RB1
* RB1 -+- E2F1/E2F2/E2F3
* TGFB1/TGFB2/TGFB3 -> the complex of TGFBR1 + TGFBR2
* the complex of TGFBR1 + TGFBR2 -> SMAD2/SMAD3 (phosphorylation)
* SMAD2/SMAD3 --- SMAD4
* TGFBR1 --- TGFBR2
* BRCA2 --- RAD51/132507926 [RAD51]

Genes:
* PIK3CD (132515254): phosphatidylinositol-4,5-bisphosphate 3-kinase catalytic subunit alpha/beta/delta [K00922; EC 2.7.1.153]
* PIK3CB (132520904): phosphatidylinositol-4,5-bisphosphate 3-kinase catalytic subunit alpha/beta/delta [K00922; EC 2.7.1.153]
* PIK3CA (132521007): phosphatidylinositol-4,5-bisphosphate 3-kinase catalytic subunit alpha/beta/delta [K00922; EC 2.7.1.153]
* PLD2 (132511805): phospholipase D1/2 [K01115; EC 3.1.4.4]
* PLD1 (132520999): phospholipase D1/2 [K01115; EC 3.1.4.4]
* CDK4 (132529369): cyclin-dependent kinase 4 [K02089; EC 2.7.11.22]
* CDK6 (132524719): cyclin-dependent kinase 6 [K02091; EC 2.7.11.22]
* BAD (132525683): Bcl-2-antagonist of cell death [K02158]
* BAX (132509974): apoptosis regulator BAX [K02159]
* NFKB1 (132519670): nuclear factor NF-kappa-B p105 subunit [K02580]
* PIK3R3 (132514819): phosphoinositide-3-kinase regulatory subunit alpha/beta/delta [K02649]
* PIK3R1 (132516864): phosphoinositide-3-kinase regulatory subunit alpha/beta/delta [K02649]
* PIK3R2 (132517475): phosphoinositide-3-kinase regulatory subunit alpha/beta/delta [K02649]
* POLK (132516897): DNA polymerase kappa [K03511; EC 2.7.7.7]
* EGF (132519463): epidermal growth factor [K04357]
* EGFR (132524903): epidermal growth factor receptor [K04361; EC 2.7.10.1]
* BRAF (132524511): B-Raf proto-oncogene serine/threonine-protein kinase [K04365; EC 2.7.11.1]
* RAF1 (132526780): RAF proto-oncogene serine/threonine-protein kinase [K04366; EC 2.7.11.1]
* MAP2K1 (132522244): mitogen-activated protein kinase kinase 1 [K04368; EC 2.7.12.2]
* MAPK3 (132504703): mitogen-activated protein kinase 1/3 [K04371; EC 2.7.11.24]
* MAPK1 (132532361): mitogen-activated protein kinase 1/3 [K04371; EC 2.7.11.24]
* TGFBR2 (132527194): TGF-beta receptor type-2 [K04388; EC 2.7.11.30]
* RAC1 (132504801): Ras-related C3 botulinum toxin substrate 1 [K04392]
* 132514445: Ras-related C3 botulinum toxin substrate 1 [K04392]
* CDC42 (132515140): cell division control protein 42 [K04393]
* CASP9 (132515209): (RefSeq) caspase-9 isoform X1 [K04399; EC 3.4.22.62]
* GADD45A (132514703): growth arrest and DNA-damage-inducible protein [K04402]
* GADD45B (132517820): growth arrest and DNA-damage-inducible protein [K04402]
* GADD45G (132523823): growth arrest and DNA-damage-inducible protein [K04402]
* MAPK8 (132507378): mitogen-activated protein kinase 8/9/10 (c-Jun N-terminal kinase) [K04440; EC 2.7.11.24]
* MAPK9 (132517357): mitogen-activated protein kinase 8/9/10 (c-Jun N-terminal kinase) [K04440; EC 2.7.11.24]
* MAPK10 (132519247): mitogen-activated protein kinase 8/9/10 (c-Jun N-terminal kinase) [K04440; EC 2.7.11.24]
* TP53 (132510669): tumor protein p53 [K04451]
* AKT3 (132508501): RAC serine/threonine-protein kinase [K04456; EC 2.7.11.1]
* AKT2 (132510312): RAC serine/threonine-protein kinase [K04456; EC 2.7.11.1]
* AKT1 (132520052): RAC serine/threonine-protein kinase [K04456; EC 2.7.11.1]
* CHUK (132507048): inhibitor of nuclear factor kappa-B kinase subunit alpha [K04467; EC 2.7.11.10]
* 132507926: DNA repair protein RAD51 [K04482]
* RAD51 (132519443): DNA repair protein RAD51 [K04482]
* SMAD2 (132532102): mothers against decapentaplegic homolog 2 [K04500]
* SMAD4 (132504550): mothers against decapentaplegic homolog 4 [K04501]
* CCND1 (132525539): G1/S-specific cyclin-D1 [K04503]
* BCL2L1 (132506110): (RefSeq) bcl-2-like protein 1 isoform X1 [K04570]
* TGFBR1 (132523490): TGF-beta receptor type-1 [K04674; EC 2.7.11.30]
* RPS6KB1 (132511685): ribosomal protein S6 kinase beta [K04688; EC 2.7.11.1]
* RPS6KB2 (132525571): ribosomal protein S6 kinase beta [K04688; EC 2.7.11.1]
* STAT3 (132511749): signal transducer and activator of transcription 3 [K04692]
* RELA (132525632): transcription factor p65 [K04735]
* ERBB2 (132511791): receptor tyrosine-protein kinase erbB-2 [K05083; EC 2.7.10.1]
* VEGFA (132527905): vascular endothelial growth factor A [K05448]
* ARHGEF6 (132513278): Rho guanine nucleotide exchange factor 6 [K05729]
* RB1 (132508903): (RefSeq) retinoblastoma-associated protein isoform X1 [K06618]
* E2F3 (132528223): transcription factor E2F3 [K06620]
* CDKN2A (132522934): cyclin-dependent kinase inhibitor 2A [K06621]
* CDKN1A (132527291): cyclin-dependent kinase inhibitor 1A [K06625]
* MTOR (132515236): serine/threonine-protein kinase mTOR [K07203; EC 2.7.11.1]
* IKBKB (132512776): inhibitor of nuclear factor kappa-B kinase subunit beta [K07209; EC 2.7.11.10]
* IKBKG (132513395): inhibitor of nuclear factor kappa-B kinase subunit gamma [K07210]
* KRAS (132529771): GTPase KRas [K07827]
* RALA (132524846): Ras-related protein Ral-A [K07834]
* RALB (132522456): Ras-related protein Ral-B [K07835]
* RAC2 (132528957): Ras-related C3 botulinum toxin substrate 2 [K07860]
* RAC3 (132510676): Ras-related C3 botulinum toxin substrate 3 [K07861]
* 132523244: ral guanine nucleotide dissociation stimulator [K08732]
* RALBP1 (132504284): RalA-binding protein 1 [K08773]
* TGFA (132531253): transforming growth factor, alpha [K08774]
* BRCA2 (132508917): breast cancer 2 susceptibility protein [K08775]
* ARAF (132514107): A-Raf proto-oncogene serine/threonine-protein kinase [K08845; EC 2.7.11.1]
* E2F2 (132515127): transcription factor E2F2 [K09389]
* DDB2 (132525814): DNA damage-binding protein 2 [K10140]
* JAK1 (132514721): Janus kinase 1 [K11217; EC 2.7.10.2]
* STAT1 (132522212): signal transducer and activator of transcription 1 [K11220]
* TGFB1 (132510414): transforming growth factor beta-1 [K13375]
* TGFB2 (132507605): transforming growth factor beta-2 [K13376]
* TGFB3 (132510481): transforming growth factor beta-3 [K13377]
* BAK1 (132527247): Bcl-2 homologous antagonist/killer [K14021]
* E2F1 (132505876): transcription factor E2F1 [K17454]
* SMAD3 (132522362): mothers against decapentaplegic homolog 3 [K23605]
